Transport, extracellular in Agromyces italicus DSM 16388
Subsystem of EMBL GEMs Agromyces italicus DSM 16388, a genome-scale metabolic model of Agromyces italicus DSM 16388. It holds 38 reactions and 24 genes.
The model file names no subsystems; reactions are grouped by the subsystem or pathway that their identifiers have in BiGG, VMH, KEGG or MetaCyc, so a group may be only a fragment of its pathway.

- Acetoacetate [extracellular space] + H+ [extracellular space] <=> Acetoacetate [cytosol] + H+ [cytosol]. Acetoacetate transport via proton symport, no gene assigned.
- Acetaldehyde [extracellular space] <=> Acetaldehyde [cytosol]. Acetaldehyde reversible transport, spontaneous (no gene).
- L-Alanine [extracellular space] + H+ [extracellular space] <=> L-Alanine [cytosol] + H+ [cytosol]. L alanine reversible transport via proton symport, encoded by WP_022888464.1.
- D Arabinose [extracellular space] <=> D Arabinose [cytosol]. D arabinose reversible transport, no gene assigned.
- L-Arginine [extracellular space] + H+ [extracellular space] => L-Arginine [cytosol] + H+ [cytosol]. L arganine reversible transport via proton symport, encoded by WP_051138692.1.
- L-Arginine [extracellular space] <=> L-Arginine [cytosol]. ARGtiDF, encoded by WP_051138692.1.
- L-Aspartate [extracellular space] + 3 H+ [extracellular space] => L-Aspartate [cytosol] + 3 H+ [cytosol]. L-asparate transport via proton symport (3 H), encoded by WP_022888863.1.
- Benzoate [extracellular space] <=> Benzoate [cytosol]. Benzoate transport (diffusion), spontaneous (no gene).
- CO2 [extracellular space] <=> CO2 [cytosol]. CO2 transporter via diffusion, spontaneous (no gene).
- ATP [cytosol] + H2O [cytosol] + Deoxyribose [extracellular space] => ADP [cytosol] + H+ [cytosol] + Phosphate [cytosol] + Deoxyribose [cytosol]. Deoxyribose transport via ABC system, no gene assigned.
- Ethanolamine [extracellular space] <=> Ethanolamine [cytosol]. Ethanolamine transport via diffusion  extracellular, no gene assigned.
- Ethanol [extracellular space] <=> Ethanol [cytosol]. Ethanol reversible transport, no gene assigned.
- Fumarate [extracellular space] + 3 H+ [extracellular space] => Fumarate [cytosol] + 3 H+ [cytosol]. Fumarate transport via proton symport (3 H), encoded by WP_022888863.1.
- D-Glucose [extracellular space] + H+ [extracellular space] => D-Glucose [cytosol] + H+ [cytosol]. D-glucose transport in via proton symport, encoded by WP_022890548.1.
- D-Glyceraldehyde [extracellular space] <=> D-Glyceraldehyde [cytosol]. Glyceraldehyde facilitated diffusion, encoded by WP_022888144.1 or WP_084620758.1.
- Glycerol [cytosol] <=> Glycerol [extracellular space]. Glycerol transport via channel, encoded by WP_022888144.1 or WP_084620758.1.
- Guanine [extracellular space] + H+ [extracellular space] => Guanine [cytosol] + H+ [cytosol]. Guanine reversible transport via proton symport, encoded by WP_022890967.1.
- H2O [extracellular space] <=> H2O [cytosol]. H2O transport via diffusion, encoded by WP_022888347.1 (can also be spontaneous).
- Hydrogen sulfide [extracellular space] <=> Hydrogen sulfide [cytosol]. H2St, spontaneous (no gene).
- H+ [extracellular space] + Hypoxanthine [extracellular space] => H+ [cytosol] + Hypoxanthine [cytosol]. Hypoxanthine reversible transport via proton symport, encoded by WP_022890967.1.
- H+ [extracellular space] + Potassium [extracellular space] => H+ [cytosol] + Potassium [cytosol]. Potassium reversible transport  via proton symport, encoded by WP_022889554.1 or WP_026378612.1 or (WP_026378612.1 and WP_084620277.1) or (WP_033196699.1 and WP_033196995.1).
- L-Lysine [extracellular space] <=> L-Lysine [cytosol]. LYStiDF, encoded by WP_051138692.1.
- 3 H+ [extracellular space] + L-Malate [extracellular space] => 3 H+ [cytosol] + L-Malate [cytosol]. Malate transport via proton symport (3 H), encoded by WP_022888863.1.
- H+ [extracellular space] + Melibiose [extracellular space] => H+ [cytosol] + Melibiose [cytosol]. Melibiose transport in via symport, no gene assigned.
- Sodium [cytosol] + H+ [extracellular space] => H+ [cytosol] + Sodium [extracellular space]. Sodium proton antiporter  HNA is 11, encoded by WP_022887896.1 or WP_022888680.1 or WP_022888681.1 or WP_022888684.1 or WP_022889158.1 or WP_051138724.1.
- 2 Sodium [cytosol] + 3 H+ [extracellular space] => 3 H+ [cytosol] + 2 Sodium [extracellular space]. Sodium proton antiporter (H:NA is 1.5), encoded by WP_022889158.1.
- Ammonium [extracellular space] <=> Ammonium [cytosol]. Ammonia reversible transport, encoded by WP_022887962.1 (can also be spontaneous).
- NMN [extracellular space] => NMN [cytosol]. NMN permease, encoded by WP_084620666.1.
- Nitric oxide [extracellular space] <=> Nitric oxide [cytosol]. NO transport (diffusion), no gene assigned.
- O2 [extracellular space] <=> O2 [cytosol]. O2 transport  diffusion, spontaneous (no gene).
- Ornithine [extracellular space] <=> Ornithine [cytosol]. Ornithine transport via diffusion, encoded by WP_051138692.1.
- H+ [extracellular space] + (R)-Pantothenate [extracellular space] <=> H+ [cytosol] + (R)-Pantothenate [cytosol]. Pantothenate reversible transport via proton symport, encoded by WP_022888828.1.
- H+ [extracellular space] + L-Proline [extracellular space] <=> H+ [cytosol] + L-Proline [cytosol]. L proline reversible transport via proton symport, encoded by WP_022890960.1.
- 2 Sodium [extracellular space] + Sulfate [extracellular space] => 2 Sodium [cytosol] + Sulfate [cytosol]. SO4t4 2, encoded by WP_022889181.1.
- Spermidine [cytosol] + H+ [extracellular space] => H+ [cytosol] + Spermidine [extracellular space]. Spermidine transport out via proton antiport, no gene assigned.
- 3 H+ [extracellular space] + Succinate [extracellular space] => 3 H+ [cytosol] + Succinate [cytosol]. Succintate transport via proton symport (3 H), encoded by WP_022888863.1.
- H+ [extracellular space] + Thiamin [extracellular space] => H+ [cytosol] + Thiamin [cytosol]. Thiamine transport in via proton symport, no gene assigned.
- Urea [extracellular space] <=> Urea [cytosol]. Urea transport via facilitate diffusion, encoded by WP_022888144.1 or WP_084620758.1.